# Protein export - Mogibacterium neglectum
KEGG pathway mnl03060
Organism: Mogibacterium neglectum (Prokaryotes > Bacteria > Clostridia > Mogibacterium)
Genes are placed on KEGG's reference pathway by orthology. The organism may not use every step.
Only part of this genome's gene assignments is listed here.
Class: Genetic Information Processing > Folding, sorting and degradation

Genes
  secA (QU661_06400): preprotein translocase subunit SecA [K03070; EC 7.4.2.8]
  secE (QU661_01640): preprotein translocase subunit SecE [K03073]
  secG (QU661_03165): preprotein translocase subunit SecG [K03075]
  secY (QU661_07220): preprotein translocase subunit SecY [K03076]
  lepB (QU661_06640): signal peptidase I [K03100; EC 3.4.21.89]
  lspA (QU661_06800): signal peptidase II [K03101; EC 3.4.23.36]
  ffh (QU661_06850): signal recognition particle subunit SRP54 [K03106; EC 3.6.5.4]
  ftsY (QU661_04730): fused signal recognition particle receptor [K03110]
  yajC (QU661_04335): preprotein translocase subunit YajC [K03210]
  secD (QU661_04330): SecD/SecF fusion protein [K12257]
